Organism: Mus musculus (translated from human by orthology)
Evidence: text mining, prediction, high-throughput screens or automatic expansion of pathway diagrams; not curated as such by hand

Text-mined or predicted regulation:
Hlx (H2.0-like homeobox protein) induces transcription of [this gene product] [ExTRI; PMID 8094082]
Vsx2 (Visual system homeobox 2) induces transcription of [this gene product] [ExTRI; PMID 12734361]
Transcription factors without a cited paper, each regulates transcription of [this gene product]: Esr1, Foxa1, Tfap2c [PAZAR, DoRothEA confidence D]

Target: Ighg2b
Identifier: A0A0A6YVP0